Organism: Sus scrofa
Source: Rat Genome Database Pathway Ontology annotations
Evidence codes: ISO sequence orthology

Genes annotated directly (13):
- IGF1R (insulin like growth factor 1 receptor): ISO from PID; ISO PMID:15272025; ISO PMID:15862547
- GRB2 (growth factor receptor bound protein 2): ISO from PID; ISO PMID:15272025
- IGFBP1 (insulin like growth factor binding protein 1): ISO PMID:15862547
- IGF1 (insulin like growth factor 1): ISO from PID; ISO PMID:15862547; ISO PMID:16083987
- IGFBP5 (insulin like growth factor binding protein 5): ISO PMID:15862547
- IRS1 (insulin receptor substrate 1): ISO from PID; ISO PMID:15272025
- IGFBP4 (insulin like growth factor binding protein 4): ISO PMID:15862547
- IGFBP2 (insulin like growth factor binding protein 2): ISO PMID:15862547
- ESR1 (estrogen receptor 1): ISO PMID:20042609
- IGF2 (insulin like growth factor 2): ISO PMID:15862547
- IGFBP6 (insulin like growth factor binding protein 6): ISO PMID:15862547
- IGFBP3 (insulin like growth factor binding protein 3): ISO PMID:15862547
- IGFALS (insulin like growth factor binding protein acid labile subunit): ISO PMID:15862547

Genes annotated directly: ISO from PID (25):
AKT1, BAD, BCAR1, CRK, CRKL, GRB10, HRAS, IRS2, NCK2, PDPK1, PIK3CA, PIK3R1, PRKCD, PRKCZ, PRKD1, PTPN1, PTPN11, PXN, RACK1, RAF1, RPS6KB1, SHC1, SOS1, YWHAE, YWHAZ

Pathway: insulin-like growth factor signaling pathway
Insulin-like growth factor signaling plays important roles in cell growth and proliferation. Produced primarily by the liver in response to stimulation by growth hormone (GH), the proteins activate cognate receptors to prompt intracellular signaling pathways and cell growth in a variety of tissues. Deregulation of the pathway has been associated with various conditions, including cancer.
Identifier: PW:0000238
Parent terms: is a growth factor signaling pathway; is a peptide and protein hormone signaling pathway
Child terms with annotated genes: altered insulin-like growth factor signaling pathway (1)
